Organism: Pelistega suis. Proteins placed by automatic annotation (unreviewed entries).

Sub-pathway: D-glycero-alpha-D-manno-heptose 7-phosphate and D-glycero-beta-D-manno-heptose 7-phosphate from sedoheptulose 7-phosphate
Step 1 of 1: D-sedoheptulose-7-phosphate isomerase (EC 5.3.1.28). Genes: gmhA (HKX39_01565, A0A849P1I3)
  2 D-sedoheptulose 7-phosphate = D-glycero-alpha-D-manno-heptose 7-phosphate + D-glycero-beta-D-manno-heptose 7-phosphate [RHEA:27489]

Pathway: D-glycero-D-manno-heptose 7-phosphate biosynthesis (carbohydrate biosynthesis) in Pelistega suis.
